Organism: Litoreibacter roseus. Proteins placed by automatic annotation (unreviewed entries).

Sub-pathway: carbamoyl phosphate from L-arginine
Step 1 of 2: arginine deiminase (EC 3.5.3.6). Genes: arcA_2 (KIN_25650, A0A6N6JGP9)
  L-arginine + H2O = L-citrulline + NH4(+) [RHEA:19597]

Pathway: L-arginine degradation via ADI pathway (amino-acid degradation) in Litoreibacter roseus.
